Organism: Moorena producens 3L. Proteins placed by automatic annotation (unreviewed entries).

Sub-pathway: CoA from (R)-pantothenate
Step 1 of 5: pantothenate kinase (EC 2.7.1.33). Genes: coaX (LYNGBM3L_44470, F4XWR5)
  (R)-pantothenate + ATP = (R)-4'-phosphopantothenate + ADP + H(+) [RHEA:16373]
Step 3 of 5: phosphopantothenoylcysteine decarboxylase (EC 4.1.1.36); phosphopantothenate--cysteine ligase (CTP) (EC 6.3.2.5). Genes: coaBC (LYNGBM3L_36130, F4XUW4)
  N-[(R)-4-phosphopantothenoyl]-L-cysteine + H(+) = (R)-4'-phosphopantetheine + CO2 [RHEA:16793]
  (R)-4'-phosphopantothenate + L-cysteine + CTP = N-[(R)-4-phosphopantothenoyl]-L-cysteine + CMP + diphosphate + H(+) [RHEA:19397]
Step 4 of 5: pantetheine-phosphate adenylyltransferase (EC 2.7.7.3). Genes: coaD (LYNGBM3L_52530, F4XYZ7)
  (R)-4'-phosphopantetheine + ATP + H(+) = 3'-dephospho-CoA + diphosphate [RHEA:19801]
Step 5 of 5: dephospho-CoA kinase (EC 2.7.1.24). Genes: coaE (LYNGBM3L_31910, F4XU53)
  3'-dephospho-CoA + ATP = ADP + CoA + H(+) [RHEA:18245]

Pathway: coenzyme A biosynthesis (cofactor biosynthesis) in Moorena producens 3L.
